Pathway: mTOR signaling pathway - Penaeus chinensis (fleshy prawn)
KEGG pathway pchn04150
Organism: Penaeus chinensis (fleshy prawn) (Eukaryotes > Animals > other Arthropods > Crustaceans)
Derived from the reference map by orthology, which does not show that the pathway is active here.
Class: Environmental Information Processing > Signal transduction

## Interactions and regulation (reference wiring, genes placed by orthology)
- Key: -> activation, -| inhibition, => induced expression, =| repressed expression, --- binding, -+- dissociation, ..> indirect effect, -/- lost interaction, ... state change.
- mio group (mio, Wdr24, Sec13, 125036005 [SEH1], 125048302 [SEH1]) -| Iml1/Nprl2/Nprl3
- Iml1/Nprl2/Nprl3 -| RagA-B
- RagA-B --- RagC-D
- mnd group (mnd, gb, 125027597 [SLC7A5], 125036591 [SLC7A5], 125036731 [SLC7A5], 125038665 [SLC7A5], 125044052 [SLC7A5]) --- CD98hc
- AMP -> AMPKalpha
- AMPKalpha -> the complex of Tsc1/gig + TBC1d7 (phosphorylation)
- AMPKalpha -| Tor (phosphorylation)
- the complex of Tsc1/gig + TBC1d7 -| Rheb
- Rheb -> Tor
- Tor --- Lst8; raptor; Tti1
- Tor -> 125036000 [CLIP1]/CLIP-190; 125043925 [LPIN]; 125033386 [RPS6KB] (phosphorylation)
- Tor -| 125025612 [ULK2]; Thor (phosphorylation)
- Thor -| eIF4EHP/125038515 [EIF4E]
- 125033386 [RPS6KB] -> 125027056 [EIF4B]; RpS6 (phosphorylation)
- the complex of Lkb1 + Stlk + Mo25 -> AMPKalpha (phosphorylation)
- 125029573 [SLC38A9] -> Lamtor1 group (Lamtor1, Lamtor2, Lamtor3, Lamtor4, Lamtor5)
- Lamtor1 group -> the complex of RagA-B + RagC-D
- the complex of RagA-B + RagC-D -> Tor
- Vha55 group (Vha55, Vha26, Vha14-1, Vha13, VhaSFD, 125025958 [ATPeV1A], 125031179 [ATPeV1D]) -> Lamtor1 group
- 125025209 [FNIP2] --- BHD
- the complex of BHD + 125025209 [FNIP2] -> the complex of RagA-B + RagC-D
- Skp2 -| RagA-B (ubiquitination)
- wg group (wg, 125027412 [WNT2], 125026393 [WNT4], 125034419 [WNT5], 125043141 [WNT5], 125031284 [WNT6], 125027913 [WNT8], 125031299 [WNT9], 125031289 [WNT10], 125034519 [WNT16]) -> the complex of 125035956 [FZD1_7] group (125035956 [FZD1_7], 125031009 [FZD3], 125044273 [FZD4], 125035972 [FZD5_8], 125034223 [FZD9_10]) + arr
- the complex of 125035956 [FZD1_7] group + arr -> 125032707 [DVL]
- 125032707 [DVL] -| sgg
- sgg -> the complex of Tsc1/gig + TBC1d7 (phosphorylation)
- 125035956 [FZD1_7] group --- arr
- 125027374 [PTEN] -| Phosphatidylinositol-3,4,5-trisphosphate (phosphorylation)
- Phosphatidylinositol-3,4,5-trisphosphate -> Pdk1
- Pdk1 -> Akt (phosphorylation)
- Akt -> IKKbeta
- Akt -| the complex of Tsc1/gig + TBC1d7 (phosphorylation)
- IKKbeta -> Tor (phosphorylation)
- Tor --- rictor
- Tor -> Rho1; 125031036 [PRKCA]; 125029038 [SGK1] (phosphorylation)
- rictor --- Sin1; 125039783 [PRR5]
- 125038073 [INS] -> 125029437 [IGF1R] group (125029437 [IGF1R], 125037899 [IGF1R], 125027976 [INSR], 125029419 [INSR], 125029918 [INSR], 125029920 [INSR], 125030009 [INSR], 125044057 [INSR])
- 125029437 [IGF1R] group -> drk
- drk -> Sos
- Sos -> Ras85D
- Ras85D -> 125032094 [BRAF]
- 125032094 [BRAF] -> Dsor1 (phosphorylation)
- Dsor1 -> rl (phosphorylation)
- rl -> 125031078 [RPS6KA] (phosphorylation)
- rl -| the complex of Tsc1/gig + TBC1d7 (phosphorylation)
- 125031078 [RPS6KA] -| the complex of Tsc1/gig + TBC1d7 (phosphorylation)
- Pi3K92E/Pi3K21B/125035276 [PIK3CA_B_D] -> Phosphatidylinositol-3,4,5-trisphosphate
- Pi3K92E/Pi3K21B/125035276 [PIK3CA_B_D] -> Tor (phosphorylation)

## Genes
- 125027597: Y+L amino acid transporter 2-like [K13780]
- 125036591: Y+L amino acid transporter 2-like isoform X1 [K13780]
- 125036731: Y+L amino acid transporter 2-like isoform X1 [K13780]
- mnd (125038575): large neutral amino acids transporter small subunit 2-like [K13780]
- 125038665: Y+L amino acid transporter 2-like [K13780]
- gb (125043792): Y+L amino acid transporter 2-like isoform X1 [K13780]
- 125044052: large neutral amino acids transporter small subunit 1-like [K13780]
- CD98hc (125047083): 4F2 cell-surface antigen heavy chain-like isoform X1 [K06519]
- 125029573: sodium-coupled neutral amino acid transporter 9-like [K14995]
- 125025958: V-type proton ATPase catalytic subunit A-like [K02145; EC 7.1.2.2]
- Vha55 (125033205): V-type proton ATPase subunit B [K02147]
- 125031179: V-type proton ATPase subunit D-like [K02149]
- Vha26 (125032528): V-type proton ATPase subunit E-like [K02150]
- Vha14-1 (125048230): V-type proton ATPase subunit F-like [K02151]
- Vha13 (125026429): V-type proton ATPase subunit G-like [K02152]
- VhaSFD (125039111): V-type proton ATPase subunit H-like [K02144]
- Lamtor1 (125048328): ragulator complex protein LAMTOR1-like [K20397]
- Lamtor2 (125027218): ragulator complex protein LAMTOR2-like [K20398]
- Lamtor3 (125025721): ragulator complex protein LAMTOR3-like isoform X1 [K04370]
- Lamtor4 (125040242): ragulator complex protein LAMTOR4-like [K20399]
- Lamtor5 (125047423): ragulator complex protein LAMTOR5 homolog [K16344]
- BHD (125025693): folliculin-like [K09594]
- 125025209: folliculin-interacting protein 2-like [K20401]
- RagA-B (125043008): ras-related GTP-binding protein A isoform X1 [K16185]
- RagC-D (125026416): ras-related GTP-binding protein C-like [K16186]
- mio (125042143): LOW QUALITY PROTEIN: GATOR complex protein MIOS-like [K20407]
- 125036005: nucleoporin SEH1-like [K14299]
- 125048302: nucleoporin SEH1-like [K14299]
- Wdr24 (125044635): GATOR complex protein WDR24-like isoform X1 [K20408]
- Sec13 (125036011): protein SEC13 homolog [K14004]
- Iml1 (125027052): GATOR complex protein Iml1-like isoform X1 [K20404]
- Nprl2 (125034175): GATOR complex protein NPRL2-like [K20405]
- Nprl3 (125029096): GATOR complex protein NPRL3-like [K20406]
- Skp2 (125040493): S-phase kinase-associated protein 2-like isoform X1 [K03875]
- raptor (125028217): regulatory-associated protein of mTOR-like [K07204]
- Tor (125034330): serine/threonine-protein kinase mTOR-like isoform X1 [K07203; EC 2.7.11.1]
- Lst8 (125037413): target of rapamycin complex subunit lst8-like isoform X1 [K08266]
- Tti1 (125036170): TELO2-interacting protein 1 homolog [K20403]
- 125036000: CAP-Gly domain-containing linker protein 1-like isoform X1 [K10421]
- CLIP-190 (125038112): CAP-Gly domain-containing linker protein 1-like isoform X1 [K10421]
- 125043925: phosphatidate phosphatase LPIN1-like isoform X1 [K15728; EC 3.1.3.4]
- 125025612: serine/threonine-protein kinase unc-51-like isoform X1 [K08269; EC 2.7.11.1]
- Thor (125033434): eukaryotic translation initiation factor 4E-binding protein 1-like [K07205]
- 125038515: eukaryotic translation initiation factor 4E-like isoform X1 [K03259]
- eIF4EHP (125044229): eukaryotic translation initiation factor 4E type 2-like isoform X1 [K03259]
- 125033386: ribosomal protein S6 kinase beta-1-like [K04688; EC 2.7.11.1]
- 125027056: eukaryotic translation initiation factor 4B-like isoform X1 [K03258]
- RpS6 (125032469): 40S ribosomal protein S6-like [K02991]
- Stlk (125032500): STE20-related kinase adapter protein alpha-like isoform X1 [K08271]
- Lkb1 (125025151): serine/threonine-protein kinase stk11-like [K07298; EC 2.7.11.1]
- Mo25 (125031424): protein Mo25-like isoform X1 [K08272]
- AMPKalpha (125028258): 5'-AMP-activated protein kinase catalytic subunit alpha-2-like isoform X1 [K07198; EC 2.7.11.31]
- Tsc1 (125028527): hamartin-like isoform X1 [K07206]
- gig (125030514): tuberin-like isoform X1 [K07207]
- TBC1d7 (125034740): TBC1 domain family member 7-like [K20396]
- Rheb (125046407): GTP-binding protein Rheb homolog [K07208]
- wg (125031304): protein Wnt-1-like [K03209]
- 125027412: protein Wnt-2b-A-like [K00182]
- 125026393: protein Wnt-4-like [K00408]
- 125034419: protein Wnt-1-like [K00444]
- 125043141: protein Wnt-5b-like [K00444]
- 125031284: protein Wnt-6-like [K00445]
- 125027913: protein Wnt-8b-like [K00714]
- 125031299: protein Wnt-9a-like [K01064]
- 125031289: protein Wnt-10a-like [K01357]
- 125034519: protein Wnt-16-like [K01558]
- 125035956: frizzled-1-like [K02432]
- 125031009: frizzled-1-like [K02329]
- 125044273: frizzled-4-like [K02354]
- 125035972: frizzled-5-like [K02375]
- 125034223: frizzled-9-like [K02842]
- arr (125026462): low-density lipoprotein receptor-related protein 6-like [K03068]
- 125032707: segment polarity protein dishevelled homolog DVL-3-like isoform X1 [K02353]
- sgg (125047989): protein kinase shaggy-like isoform X1 [K03083; EC 2.7.11.26]
- 125038073: uncharacterized protein LOC125038073 [K04526]
- 125027976: insulin receptor-like isoform X1 [K04527; EC 2.7.10.1]
- 125029419: atrial natriuretic peptide receptor 2-like isoform X1 [K04527; EC 2.7.10.1]
- 125029918: receptor tyrosine-protein kinase erbB-2-like [K04527; EC 2.7.10.1]
- 125029920: insulin-like peptide receptor [K04527; EC 2.7.10.1]
- 125030009: LOW QUALITY PROTEIN: insulin-like peptide receptor [K04527; EC 2.7.10.1]
- 125044057: insulin-like peptide receptor [K04527; EC 2.7.10.1]
- 125029437: atrial natriuretic peptide receptor 2-like [K05087; EC 2.7.10.1]
- 125037899: insulin-like peptide receptor [K05087; EC 2.7.10.1]
- drk (125047621): growth factor receptor-bound protein 2 isoform X1 [K04364]
- Sos (125032811): son of sevenless homolog 2-like [K03099]
- Ras85D (125046851): GTPase HRas [K07827]
- 125032094: serine/threonine-protein kinase A-Raf-like isoform X1 [K04365; EC 2.7.11.1]
- Dsor1 (125031453): dual specificity mitogen-activated protein kinase kinase 1-like [K04368; EC 2.7.12.2]
- rl (125044393): mitogen-activated protein kinase 1-like [K04371; EC 2.7.11.24]
- 125031078: ribosomal protein S6 kinase alpha-2-like isoform X1 [K04373; EC 2.7.11.1]
- Pi3K21B (125038179): phosphatidylinositol 3-kinase regulatory subunit alpha-like isoform X1 [K02649]
- 125035276: phosphatidylinositol 4,5-bisphosphate 3-kinase catalytic subunit alpha isoform-like [K00922; EC 2.7.1.153]
- Pi3K92E (125036478): phosphatidylinositol 4,5-bisphosphate 3-kinase catalytic subunit delta isoform-like isoform X1 [K00922; EC 2.7.1.153]
- 125027374: phosphatidylinositol 3,4,5-trisphosphate 3-phosphatase and dual-specificity protein phosphatase PTEN-like isoform X1 [K01110; EC 3.1.3.16, 3.1.3.48, 3.1.3.67]
- Pdk1 (125043571): 3-phosphoinositide-dependent protein kinase 1-like [K06276; EC 2.7.11.1]
- Akt (125045834): RAC-alpha serine/threonine-protein kinase-like isoform X1 [K04456; EC 2.7.11.1]
- IKKbeta (125026384): inhibitor of nuclear factor kappa-B kinase subunit alpha-like isoform X1 [K04467; EC 2.7.11.10]
- Sin1 (125042637): target of rapamycin complex 2 subunit MAPKAP1-like [K20410]
- rictor (125039937): rapamycin-insensitive companion of mTOR-like isoform X1 [K08267]
- 125039783: uncharacterized protein LOC125039783 isoform X1 [K20411]
- Rho1 (125045750): ras-like GTP-binding protein Rho1 isoform X1 [K04513]
- 125031036: protein kinase C, brain isozyme-like [K02677; EC 2.7.11.13]
- 125029038: serine/threonine-protein kinase Sgk1-like isoform X1 [K13302; EC 2.7.11.1]
